L-alanine degradation via dehydrogenase pathway in Pedococcus cremeus

Class: Amino-acid degradation. Proteins placed by automatic annotation (unreviewed entries).

Sub-pathway: NH(3) and pyruvate from L-alanine
Step 1 of 1: alanine dehydrogenase (EC 1.4.1.1). Genes: SAMN05216199_3201 (A0A1H9WXZ7)
  L-alanine + NAD(+) + H2O = pyruvate + NH4(+) + NADH + H(+) [RHEA:18405]
